Organism: Helicobacter winghamensis. Proteins placed by automatic annotation (unreviewed entries).

Sub-pathway: deamido-NAD(+) from nicotinate D-ribonucleotide
Step 1 of 1: nicotinate-nucleotide adenylyltransferase (EC 2.7.7.18). Genes: nadD (BCM31_02785, A0A2N3PHZ3)
  nicotinate beta-D-ribonucleotide + ATP + H(+) = deamido-NAD(+) + diphosphate [RHEA:22860]

Sub-pathway: NAD(+) from deamido-NAD(+) (ammonia route)
Step 1 of 1: NAD(+) synthase (EC 6.3.1.5). Genes: nadE (BCM31_07930, A0A2N3PHE7)
  deamido-NAD(+) + NH4(+) + ATP = AMP + diphosphate + NAD(+) + H(+) [RHEA:21188]

Sub-pathway: iminoaspartate from L-aspartate (oxidase route)
Step 1 of 1: L-aspartate oxidase (EC 1.4.3.16). Genes: BCM31_01045 (A0A2N3PK51)
  L-aspartate + O2 = iminosuccinate + H2O2 [RHEA:25876]

Not placed at a step:
Other members. Genes: BCM31_05880 (A0A2N3PL93), BCM31_05875 (A0A2N3PL97)

Pathway: NAD(+) biosynthesis (cofactor biosynthesis) in Helicobacter winghamensis.
